Purine nucleoside salvage in Phreatobacter stygius

Class: Purine metabolism. Proteins placed by automatic annotation (unreviewed entries).

Other members. Genes: E8M01_11355 (A0A4D7B4Z7)
